Streptomycin biosynthesis in Lelliottia amnigena
Subsystem of Lelliottia_amnigena_S32_bc32__testmultiplegenomes_RAST_fbamodel_SEED_model (TheMEMOLab/SalmonMicrobialGenomeAtlas_SMGA), a genome-scale metabolic model of Lelliottia amnigena. It holds 6 reactions and 6 genes.
The model file names no subsystems; reactions are grouped by the subsystem or pathway that their identifiers have in BiGG, VMH, KEGG or MetaCyc, so a group may be only a fragment of its pathway.

1. ATP:D-glucose 6-phosphotransferase (rxn00216_c0), EC 2.7.1.1, 2.7.1.2
   ATP + D-Glucose <-> ADP + H+ + D-glucose-6-phosphate  (cytosol_0)
   Genes: Lelliottia_amnigena_S32_bc32__testmultiplegenomes.RAST.CDS.4393

2. dTTP:alpha-D-glucose-1-phosphate thymidylyltransferase (rxn01675_c0), EC 2.7.7.24
   Glucose-1-phosphate + TTP -> PPi + dTDPglucose  (cytosol_0)
   Genes: Lelliottia_amnigena_S32_bc32__testmultiplegenomes.RAST.CDS.4742

3. dTDPglucose 4,6-hydro-lyase (rxn01997_c0), EC 4.2.1.46
   dTDPglucose -> H2O + dTDP-4-oxo-6-deoxy-D-glucose  (cytosol_0)
   Genes: Lelliottia_amnigena_S32_bc32__testmultiplegenomes.RAST.CDS.4740

4. dTDP-4-dehydro-6-deoxy-D-glucose 3,5-epimerase (rxn02000_c0), EC 5.1.3.13
   dTDP-4-oxo-6-deoxy-D-glucose <-> dTDP-4-oxo-L-rhamnose  (cytosol_0)
   Genes: Lelliottia_amnigena_S32_bc32__testmultiplegenomes.RAST.CDS.4743

5. dTDP-6-deoxy-L-mannose:NADP+ 4-oxidoreductase (rxn02003_c0), EC 1.1.1.133
   NADP + dTDP-rhamnose <-> NADPH + H+ + dTDP-4-oxo-L-rhamnose  (cytosol_0)
   Genes: Lelliottia_amnigena_S32_bc32__testmultiplegenomes.RAST.CDS.4741

6. 1D myo Inositol 3 phosphate phosphohydrolase (rxn00883_c0), EC 3.1.3.25
   H2O + Inositol 3-phosphate -> Phosphate + L-Inositol  (cytosol_0)
   Genes: Lelliottia_amnigena_S32_bc32__testmultiplegenomes.RAST.CDS.4258